Organism: Anthoscopus minutus. Proteins placed by automatic annotation (unreviewed entries).

Member: aldose 1-epimerase (EC 5.1.3.3). Genes: Galm (ANTMIN_R00630, A0A7L2DTP0)
  alpha-D-glucose = beta-D-glucose [RHEA:10264]
  alpha-D-galactose = beta-D-galactose [RHEA:28675]
Member: UDP-glucose--hexose-1-phosphate uridylyltransferase (EC 2.7.7.12). Genes: Galt (ANTMIN_R05270, A0A7L2DUZ9)
  alpha-D-galactose 1-phosphate + UDP-alpha-D-glucose = alpha-D-glucose 1-phosphate + UDP-alpha-D-galactose [RHEA:13989]
Member: UDP-glucose 4-epimerase (EC 5.1.3.2); UDP-N-acetylglucosamine 4-epimerase (EC 5.1.3.7). Genes: Gale (ANTMIN_R00405, A0A7L2E731)
  UDP-alpha-D-glucose = UDP-alpha-D-galactose [RHEA:22168]
  UDP-N-acetyl-alpha-D-glucosamine = UDP-N-acetyl-alpha-D-galactosamine [RHEA:20517]

Pathway: galactose metabolism (carbohydrate metabolism) in Anthoscopus minutus.
